Knl1
Organism: Mus musculus (translated from human by orthology)
Evidence: text mining, prediction, high-throughput screens or automatic expansion of pathway diagrams; not curated as such by hand
Identifier: Q66JQ7
Protein name: Outer kinetochore KNL1 complex subunit KNL1

Text-mined or predicted regulation:
E2f4 (Transcription factor E2F4) regulates transcription of Knl1 [ENCODE-proximal, HTRIdb, PAZAR, DoRothEA confidence D; PMID 17531812]
Transcription factors without a cited paper, each regulates transcription of Knl1: Ar, Cebpa, Ctcf, Ets1, Fos, Foxa1, Sox2, Stat1 [PAZAR, DoRothEA confidence D]; Atf4, Epas1, Irf9, Zbtb11, Znf318 [ReMap, DoRothEA confidence D]; Bdp1, Cebpb, Ep300, Gtf2b, Hsf1, Polr3a, Tbp, Yy1 [ENCODE-proximal]; Hnf4a [ENCODE-proximal, HOCOMOCO, PAZAR, DoRothEA confidence C]